MapMan bin: DNA damage response
Species: Utricularia gibba
Database: MapMan bin assignment (PLAZA 5.0)
Identifier: 14
Child terms with annotated genes: DNA damage response > DNA damage sensing and signalling (9); DNA damage response > DNA-protein crosslink (DPC) repair (2); DNA damage response > DNA repair polymerase activities (6); DNA damage response > homologous recombination repair (HR) (28); DNA damage response > nonhomologous end-joining (NHEJ) repair (5); DNA damage response > base excision repair (BER) (13); DNA damage response > nucleotide excision repair (NER) (22); DNA damage response > mismatch repair (MMR) (6); DNA damage response > photoreactivation (2)

DNA damage response > DNA damage sensing and signalling (9):
- unitig_22.g5565
- unitig_32.g10971
- unitig_21.g20280
- unitig_748.g8257
- unitig_699.g19668
- unitig_21.g20845
- unitig_0.g1443
- unitig_37.g12438
- unitig_62.g23595

DNA damage response > DNA-protein crosslink (DPC) repair (2):
unitig_27.g25148, unitig_748.g7139

DNA damage response > DNA repair polymerase activities (6):
- unitig_26.g10234
- unitig_21.g20718
- unitig_748.g7742
- unitig_748.g8071
- unitig_37.g12219
- unitig_0.g2311

DNA damage response > homologous recombination repair (HR) (28):
unitig_0.g1024, unitig_0.g1960, unitig_0.g1961, unitig_21.g20911, unitig_22.g5290, unitig_22.g5432, unitig_22.g6705, unitig_26.g10163, unitig_27.g24932, unitig_32.g11098, unitig_32.g11136, unitig_37.g12084, unitig_37.g12493, unitig_46.g18111, unitig_60.g25792, unitig_61.g26166, unitig_699.g19338, unitig_699.g19446, unitig_699.g19990, unitig_747.g21579, unitig_747.g21973, unitig_748.g7016, unitig_748.g8015, unitig_8.g3859, unitig_8.g3860,
unitig_8.g4146, unitig_8.g4424, unitig_899.g14780

DNA damage response > nonhomologous end-joining (NHEJ) repair (5):
unitig_27.g24743, unitig_578.g15953, unitig_578.g15954, unitig_747.g21947, unitig_749.g13780

DNA damage response > base excision repair (BER) (13):
- unitig_32.g11163
- unitig_748.g7228
- unitig_27.g25110
- unitig_749.g13541
- unitig_699.g19768
- unitig_37.g12333
- unitig_21.g20513
- unitig_22.g5652
- unitig_8.g4603
- unitig_32.g10945
- unitig_22.g6361
- unitig_26.g9015
- unitig_62.g23594

DNA damage response > nucleotide excision repair (NER) (22):
- unitig_0.g206
- unitig_0.g440
- unitig_21.g20322
- unitig_21.g20444
- unitig_21.g20499
- unitig_26.g9156
- unitig_26.g9675
- unitig_37.g12626
- unitig_46.g18342
- unitig_578.g16149
- unitig_60.g25712
- unitig_61.g26129
- unitig_62.g23538
- unitig_699.g19770
- unitig_736.g22566
- unitig_746.g26625
- unitig_749.g13805
- unitig_749.g14213
- unitig_749.g14214
- unitig_899.g14571
- unitig_899.g14976
- unitig_899.g15345

DNA damage response > mismatch repair (MMR) (6):
unitig_0.g1175, unitig_26.g9865, unitig_46.g18782, unitig_61.g26195, unitig_85.g27181, unitig_899.g15438

DNA damage response > photoreactivation (2):
- unitig_62.g23602
- unitig_744.g24322
